One subsystem of AGORA2 Bacteroides vulgatus PC510, a genome-scale metabolic model of Bacteroides vulgatus PC510, version 2.01: 12 reactions and 14 genes.

1. adenylsuccinate lyase, EC 4.3.2.2
   N6-(1,2-Dicarboxyethyl)-AMP ⇌ AMP + Fumarate  (cytosol)
   Genes: (CUU_RS17360 or WP_005839180.1) or (WP_005839180.1 or CUU_RS17360)

2. adenylosuccinate lyase, EC 4.3.2.2
   (S)-2-[5-Amino-1-(5-phospho-D-ribosyl)imidazole-4-carboxamido]succinate ⇌ 5-Amino-1-(5-Phospho-D-ribosyl)imidazole-4-carboxamide + Fumarate  (cytosol)
   Genes: (WP_005839180.1 or CUU_RS17360) or (WP_005839180.1 or CUU_RS17360)

3. Phosphoribosylaminoimidazolecarboxamide Formyltransferase, EC 2.1.2.3
   10-Formyltetrahydrofolate + 5-Amino-1-(5-Phospho-D-ribosyl)imidazole-4-carboxamide ⇌ 5-Formamido-1-(5-phospho-D-ribosyl)imidazole-4-carboxamide + 5,6,7,8-Tetrahydrofolate  (cytosol)
   Genes: 702446.3.1832_12.peg or 702446.3.720_12.peg

4. IMP Cyclohydrolase, EC 2.1.2.3, 3.5.4.10
   H2O + IMP ⇌ 5-Formamido-1-(5-phospho-D-ribosyl)imidazole-4-carboxamide  (cytosol)
   Genes: 702446.3.1832_12.peg

5. Glutamine Phosphoribosyldiphosphate Amidotransferase, EC 2.4.2.14
   L-glutamine + H2O + 5-Phospho-alpha-D-ribose 1-diphosphate → L-glutamate + Diphosphate + 5-Phospho-beta-D-ribosylamine  (cytosol)
   Genes: 702446.3.1334.peg or 702446.3.448.peg

6. phosphoribosylglycinamide synthetase, EC 6.3.4.13
   ATP + Glycine + 5-Phospho-beta-D-ribosylamine → ADP + N1-(5-Phospho-D-ribosyl)glycinamide + H+ + phosphate  (cytosol)
   Genes: 702446.3.2529.peg

7. phosphoribosylglycinamide formyltransferase, irreversible, EC 2.1.2.2
   10-Formyltetrahydrofolate + N1-(5-Phospho-D-ribosyl)glycinamide → N2-Formyl-N1-(5-phospho-D-ribosyl)glycinamide + H+ + 5,6,7,8-Tetrahydrofolate  (cytosol)
   Genes: 702446.3.2587_3.peg

8. Phosphoribosylformylglycinamidine Synthase, EC 6.3.5.3
   ATP + N2-Formyl-N1-(5-phospho-D-ribosyl)glycinamide + L-glutamine + H2O → ADP + 2-(Formamido)-N1-(5-phospho-D-ribosyl)acetamidine + L-glutamate + H+ + phosphate  (cytosol)
   Genes: 702446.3.1950_5_6.peg or 702446.3.1950_5_6.peg

9. phosphoribosylaminoimidazole synthase, EC 6.3.3.1
   ATP + 2-(Formamido)-N1-(5-phospho-D-ribosyl)acetamidine → ADP + 5-amino-1-(5-phospho-D-ribosyl)imidazole + 2 H+ + phosphate  (cytosol)
   Genes: 702446.3.1966_8.peg

10. Phosphoribosylaminoimidazole carboxylase, EC 4.1.1.21
   5-amino-1-(5-phospho-D-ribosyl)imidazole + ATP + Bicarbonate → 5-amino-1-(5-phospho-D-ribosyl)imidazole-4-carboxylate + ADP + H+ + phosphate  (cytosol)
   Genes: 702446.3.3027_22.peg

11. phosphoribosylaminoimidazolesuccinocarboxamide synthase, EC 6.3.2.6
   5-amino-1-(5-phospho-D-ribosyl)imidazole-4-carboxylate + L-aspartate + ATP → (S)-2-[5-Amino-1-(5-phospho-D-ribosyl)imidazole-4-carboxamido]succinate + ADP + H+ + phosphate  (cytosol)
   Genes: 702446.3.3892_10.peg

12. GAR transformylase-T, EC 2.1.2.-
   ATP + Formate + N1-(5-Phospho-D-ribosyl)glycinamide → ADP + N2-Formyl-N1-(5-phospho-D-ribosyl)glycinamide + H+ + phosphate  (cytosol)
   Genes: CUU_RS08780 or WP_005843331.1

Genes: CUU_RS17360, WP_005839180.1, 702446.3.1832_12.peg, 702446.3.720_12.peg, 702446.3.3027_22.peg, 702446.3.2587_3.peg, CUU_RS08780, WP_005843331.1, 702446.3.1334.peg, 702446.3.448.peg, 702446.3.2529.peg, 702446.3.1966_8.peg, 702446.3.3892_10.peg, 702446.3.1950_5_6.peg

Subsystem: Purine synthesis